# RNA processing > organelle machinery > post-transcriptional gene expression regulation > plastidial mRNA processing factor (SOT5)

Organism: Aquilegia oxysepala
Source: MapMan bin assignment (PLAZA 5.0)

Genes assigned to this bin (1):
- Aqoxy4G00056

Identifier: 16.11.5.10
Parent bin: RNA processing > organelle machinery > post-transcriptional gene expression regulation
